Organism: Roseospirillum parvum. Proteins placed by automatic annotation (unreviewed entries).

Member: glutathione gamma-glutamate hydrolase (EC 3.4.19.13); gamma-glutamyltransferase (EC 2.3.2.2). Genes: SAMN05421742_104219 (A0A1G7ZU05)
  glutathione + H2O = L-cysteinylglycine + L-glutamate [RHEA:28807]
  an N-terminal (5-L-glutamyl)-[peptide] + an alpha-amino acid = 5-L-glutamyl amino acid + an N-terminal L-alpha-aminoacyl-[peptide] [RHEA:23904]
  an S-substituted glutathione + H2O = an S-substituted L-cysteinylglycine + L-glutamate [RHEA:59468]

Pathway: glutathione metabolism (sulfur metabolism) in Roseospirillum parvum.
